Organism: Homo sapiens
Evidence: text mining, prediction, high-throughput screens or automatic expansion of pathway diagrams; not curated as such by hand

Text-mined or predicted regulation:
1. Transcription factors without a cited paper, each regulates transcription of [this gene product]: E2F4, EGR1 [PAZAR, DoRothEA confidence D]

Target: CDPF1
Identifier: Q6NVV7
Protein name: Cysteine-rich DPF motif domain-containing protein 1